Organism: Arabidopsis thaliana
Source: MapMan bin assignment (MapMan store resource 532)

Genes assigned to this bin (1):
- AT1G23230 (mediator of RNA polymerase II transcription subunit)

MapMan bin: RNA biosynthesis > RNA polymerase II-dependent transcription > transcription co-activation > MEDIATOR complex > tail module > component MED23
Identifier: 15.3.4.4.3.7
Parent bin: RNA biosynthesis > RNA polymerase II-dependent transcription > transcription co-activation > MEDIATOR complex > tail module
